Protein homeostasis > ubiquitin-proteasome system > ubiquitin-fold protein deconjugation > ubiquitin deconjugation > UBP deubiquitinase activities > deubiquitinase (UBP6-7)
Erigeron canadensis, MapMan bin assignment (PLAZA 5.0)

Identifier: 19.2.3.1.1.4
Parent bin: Protein homeostasis > ubiquitin-proteasome system > ubiquitin-fold protein deconjugation > ubiquitin deconjugation > UBP deubiquitinase activities

Genes assigned to this bin (1):
- ECA232G4630
